Organism: Triticum aestivum
Source: MapMan bin assignment (PLAZA 5.0)

Component (16):
LOC123161898, LOC123149197, LOC123139473, LOC123168302, LOC123182578, LOC123147838, LOC123062095, LOC123149596, LOC123183336, LOC123178492, LOC123182857, TraesCS1B03G1244900, LOC123100920, LOC123162297, LOC123122968, LOC123169466

E2 component Ubc32 (3):
LOC123085672, LOC123092328, LOC123097674

E2 component Ubc33/34 (3):
LOC123164232, LOC123155856, LOC123147956

MapMan bin: Protein homeostasis > ubiquitin-proteasome system > N-degron pathways > Ac/N-degron pathway > Doa10 E3 ubiquitin ligase complex
Identifier: 19.2.1.1.1
Parent bin: Protein homeostasis > ubiquitin-proteasome system > N-degron pathways > Ac/N-degron pathway
Child terms with annotated genes: Protein homeostasis > ubiquitin-proteasome system > N-degron pathways > Ac/N-degron pathway > Doa10 E3 ubiquitin ligase complex > E3 ubiquitin ligase component Doa10 (16); Protein homeostasis > ubiquitin-proteasome system > N-degron pathways > Ac/N-degron pathway > Doa10 E3 ubiquitin ligase complex > E2 ubiquitin-conjugating component Ubc32 (3); Protein homeostasis > ubiquitin-proteasome system > N-degron pathways > Ac/N-degron pathway > Doa10 E3 ubiquitin ligase complex > E2 ubiquitin-conjugating component Ubc33/34 (3)
